Menaquinone biosynthesis in Alloacidobacterium dinghuense

Class: Quinol/quinone metabolism. Proteins placed by automatic annotation (unreviewed entries).

Sub-pathway: menaquinol from 1,4-dihydroxy-2-naphthoate
Step 2 of 2: demethylmenaquinone methyltransferase (EC 2.1.1.163). Genes: menG (H7849_24540, A0A7G8BRK7)
  a 2-demethylmenaquinol + S-adenosyl-L-methionine = a menaquinol + S-adenosyl-L-homocysteine + H(+) [RHEA:42640]

Not placed at a step:
Member: aminodeoxyfutalosine synthase (EC 2.5.1.120). Genes: mqnE (H7849_03885, A0A7G8BKQ6)
  3-[(1-carboxyvinyl)-oxy]benzoate + S-adenosyl-L-methionine + H2O = 6-amino-6-deoxyfutalosine + hydrogencarbonate + L-methionine + H(+) [RHEA:33075]
Member: cyclic dehypoxanthinyl futalosine synthase (EC 1.21.98.1). Genes: mqnC (H7849_00235, A0A7G8BIX9)
  dehypoxanthine futalosine + S-adenosyl-L-methionine = cyclic dehypoxanthinylfutalosinate + 5'-deoxyadenosine + L-methionine + H(+) [RHEA:33083]
Member: 5,8-dihydroxy-2-naphthoate synthase (EC 4.1.99.29). Genes: mqnD (H7849_08060, A0A7G8BQP2)
  cyclic dehypoxanthinylfutalosinate = 1,4-dihydroxy-6-naphthoate + dihydroxyacetone [RHEA:33087]
Member: chorismate dehydratase (EC 4.2.1.151). Genes: mqnA (H7849_00745, A0A7G8BJ68)
  chorismate = 3-[(1-carboxyvinyl)-oxy]benzoate + H2O [RHEA:40051]
Other members. Genes: menC (H7849_13630, A0A7G8BCF9)
